1,4-dihydroxy-2-naphthoate biosynthesis in Pustulibacterium marinum

Class: Quinol/quinone metabolism. Proteins placed by automatic annotation (unreviewed entries).

Sub-pathway: 1,4-dihydroxy-2-naphthoate from chorismate
Step 2 of 7: 2-succinyl-5-enolpyruvyl-6-hydroxy-3-cyclohexene-1-carboxylic-acid synthase (EC 2.2.1.9). Genes: menD (SAMN05216480_104118, A0A1I7GDQ8)
  isochorismate + 2-oxoglutarate + H(+) = 5-enolpyruvoyl-6-hydroxy-2-succinyl-cyclohex-3-ene-1-carboxylate + CO2 [RHEA:25593]
Step 6 of 7: 1,4-dihydroxy-2-naphthoyl-CoA synthase (EC 4.1.3.36). Genes: menB (SAMN05216480_104113, A0A1I7GCZ7)
  2-succinylbenzoyl-CoA + H(+) = 1,4-dihydroxy-2-naphthoyl-CoA + H2O [RHEA:26562]
